A pathway in Mus musculus.

How the pathway is wired (the order is not curated; it follows the arrows of the diagram):
1. SARS-CoV-2 is converted to Tnf (PMID 31986264)
2. SARS-CoV-2 is converted to Ifna13 (PMID 32464097)
3. SARS-CoV-2 is converted to Ace2 (PMID 32336612)
4. Tnf is converted to Tnfrsf1a (PMID 26858641)
5. Tnfrsf1a is converted to Nox1
6. Nox1 leads to Reactive oxygen species (PMID 23970124)
7. Reactive oxygen species leads to Nfkb1 (PMID 10425270)
8. Reactive oxygen species inhibits Nitric oxide (PMID 28579545)
9. Nfkb1 -> Icam1 [nucleus] (transcription/translation) (PMID 10425270)
10. Icam1 [nucleus] is converted to Icam1 (PMID 10425270)
11. Icam1 leads to Increased permeability (PMID 32182390)
12. Nitric oxide leads to Disturbed vascular tone (PMID 28579545)
13. Ifna13 leads to Ifnar1
14. Ifnar1 -> Ace2 [nucleus] (transcription/translation) (PMID 33077915)
15. Ace2 [nucleus] is converted to Ace2 (PMID 33077915)
16. Ace2 leads to Angiotensin II
17. Angiotensin II leads to Reactive oxygen species (PMID 33162896)
18. Ace2 inhibits Ace2 (PMID 32336612)

Members (8): Ifnar1, Tnfrsf1a, Icam1, Nox1, Tnf, Ace2, Nfkb1, Ifna13

Compounds: Nitric oxide (CHEBI:16480), Angiotensin II (HMDB01035), Reactive oxygen species (CHEBI:26523)

This is the pathway: ROS in COVID-19 endothelial dysfunction
Organism: Mus musculus. WikiPathways WP5258.
This pathway was inferred from Homo sapiens pathway WP5258.gpml (WP5258_r142557) with a 100.0% conversion rate.
Classified as: disease pathway; endothelial cell; infectious disease pathway; COVID-19

Proposed mechanism for COVID-19 induced endothelial dysfunction via ROS, as described by Ma *et al.* (2022).
TNF-α stimulation of NADPH oxidase leads to accumulation of reactive oxygen species (ROS). Increased levels of IFN reduces the expression of functional ACE2, which leads to increased ROS via imbalanced RAS signaling. Excessive ROS disturbs vascular tone and increases endothelial permeability.

Description modified from Ma *et al.*.

Linked pathways: RAS signaling; IFN signaling
Diagram labels: Nucleus; Endothelial cell
Literature for components:
- [RAS signaling]: PMID 21189404
References:
- Ng KW et al. (2020) Tissue-specific and interferon-inducible expression of nonfunctional ACE2 through endogenous retroelement co-option. Nat Genet. PMID 33077915
- (2013) NADPH oxidases, reactive oxygen species, and the kidney: friend and foe J Am Soc Nephrol.. PMID 23970124
- Park A et al. (2020) Type I and Type III Interferons - Induction, Signaling, Evasion, and Application to Combat COVID-19. Cell Host Microbe. PMID 32464097
- Roebuck KA (1999) Oxidant stress regulation of IL-8 and ICAM-1gene expression: differential activation and binding of the transcription factors AP-1 and NF-kappaB (Review). Int J Mol Med. PMID 10425270
- Incalza MA et al. (2018) Oxidative stress and reactive oxygen species in endothelial dysfunction associated with cardiovascular and metabolic diseases. Vascul Pharmacol. PMID 28579545
- Lin CC et al. (2015) NADPH Oxidase/ROS-Dependent VCAM-1 Induction on TNF-α-Challenged Human Cardiac Fibroblasts Enhances Monocyte Adhesion. Front Pharmacol. PMID 26858641
- Huang C et al. (2020) Clinical features of patients infected with 2019 novel coronavirus in Wuhan, China. Lancet. PMID 31986264
- Verdecchia P et al. (2020) The pivotal link between ACE2 deficiency and SARS-CoV-2 infection. Eur J Intern Med. PMID 32336612
- (2020) ICAM-1: A master regulator of cellular responses in inflammation, injury resolution, and tumorigenesis J Leukoc Biol.. PMID 32182390
- Zhong J et al. (2011) Prevention of angiotensin II-mediated renal oxidative stress, inflammation, and fibrosis by angiotensin-converting enzyme 2. Hypertension. PMID 21189404
- Ding J et al. (2020) Angiotensin II Decreases Endothelial Nitric Oxide Synthase PhosphorylationviaAT1R Nox/ROS/PP2A Pathway. Front Physiol. PMID 33162896
- Ma Z et al. (2022) Endothelial contribution to COVID-19: an update on mechanisms and therapeutic implications. J Mol Cell Cardiol. PMID 34838588